MapMan bin: RNA processing > organelle machinery > pre-mRNA splicing > plastidial RNA splicing
Species: Trochodendron aralioides
Database: MapMan bin assignment (PLAZA 5.0)
Identifier: 16.11.4.1
Parent bin: RNA processing > organelle machinery > pre-mRNA splicing
Child terms with annotated genes: RNA processing > organelle machinery > pre-mRNA splicing > plastidial RNA splicing > group-II intron splicing (16); RNA processing > organelle machinery > pre-mRNA splicing > plastidial RNA splicing > splicing factor (CFM2) (1); RNA processing > organelle machinery > pre-mRNA splicing > plastidial RNA splicing > splicing factor (CFM3) (2); RNA processing > organelle machinery > pre-mRNA splicing > plastidial RNA splicing > splicing factor (OTP51) (4); RNA processing > organelle machinery > pre-mRNA splicing > plastidial RNA splicing > splicing factor (OTP70) (1); RNA processing > organelle machinery > pre-mRNA splicing > plastidial RNA splicing > splicing factor (HPE1) (1)

RNA processing > organelle machinery > pre-mRNA splicing > plastidial RNA splicing > group-II intron splicing (16):
TAR365G0324, TAR622G1268, TAR365G0295, TAR628G0943, TAR628G0153, TAR369G0223, TAR636G0072, TAR152G0001, TAR371G0286, TAR636G0074, TAR624G0236, TAR636G2230, TAR381G0861, TAR622G0260, TAR625G0225, TAR374G1258

RNA processing > organelle machinery > pre-mRNA splicing > plastidial RNA splicing > splicing factor (CFM2) (1):
- TAR629G1707

RNA processing > organelle machinery > pre-mRNA splicing > plastidial RNA splicing > splicing factor (CFM3) (2):
TAR365G0170 TAR636G0599

RNA processing > organelle machinery > pre-mRNA splicing > plastidial RNA splicing > splicing factor (OTP51) (4):
- TAR629G1168
- TAR371G0992
- TAR371G0476
- TAR371G0058

RNA processing > organelle machinery > pre-mRNA splicing > plastidial RNA splicing > splicing factor (OTP70) (1):
- TAR374G0143

RNA processing > organelle machinery > pre-mRNA splicing > plastidial RNA splicing > splicing factor (HPE1) (1):
TAR622G0254
